EMBL GEMs Nitrobacter winogradskyi Nb 255: Murein Biosynthesis
Organism: Nitrobacter winogradskyi Nb 255
13 reactions and 9 genes.
The model file names no subsystems; reactions are grouped by the subsystem or pathway that their identifiers have in BiGG, VMH, KEGG or MetaCyc, so a group may be only a fragment of its pathway.

1. N-Acetylneuraminate pyruvate-lyase (ACNPLYS), EC 2.5.1.56
   N-Acetyl-D-mannosamine + H2O + Phosphoenolpyruvate → N-Acetylneuraminate + Phosphate  (cytosol)
   Genes: WP_011315611.1

2. Murein D,D-carboxypeptidase (murein5p3p) (periplasm) (MDDCP5pp), EC 3.4.16.4
   H2O + Two linked disacharide pentapeptide and tripeptide murein units (uncrosslinked, middle of chain) → D-Alanine + Two linked disacharide tetrapeptide and tripeptide murein units (uncrosslinked, middle of chain)  (periplasm)
   Genes: WP_011314733.1 or WP_011314958.1

3. Murein L,D-carboxypeptidase (murein4p3p) (periplasm) (MLDCP2Bpp), EC 3.4.17.13
   H2O + Two linked disacharide tetrapeptide and tripeptide murein units (uncrosslinked, middle of chain) → D-Alanine + Two linked disacharide tripeptide murein units (uncrosslinked, middle of chain)  (periplasm)

4. Murein polymerizing transglycosylase (MPTG)
   2 Undecaprenyl-diphospho-N-acetylmuramoyl-(N-acetylglucosamine)-L-ala-D-glu-meso-2,6-diaminopimeloyl-D-ala-D-ala [cytosol] → 2 H+ [cytosol] + 2 Undecaprenyl diphosphate [cytosol] + Two linked disacharide pentapeptide murein units (uncrosslinked, middle of chain) [periplasm]
   Genes: WP_011313469.1 or WP_011314341.1 or WP_011314801.1 or WP_041345555.1 or (WP_011314374.1 and WP_011314801.1)

5. Murein crosslinking transpeptidase 1A:(A2pm->D-ala) (periplasm) (MCTP1App)
   Two linked disacharide pentapeptide murein units (uncrosslinked, middle of chain) → D-Alanine + Two disacharide linked murein units, pentapeptide crosslinked tetrapeptide (A2pm->D-ala) (middle of chain)  (periplasm)

6. Murein D,D-carboxypeptidase (murein5px4p) (periplasm) (MDDCP1pp), EC 3.4.16.4
   H2O + Two disacharide linked murein units, pentapeptide crosslinked tetrapeptide (A2pm->D-ala) (middle of chain) → D-Alanine + Two disacharide linked murein units, tetrapeptide corsslinked tetrapeptide (A2pm->D-ala) (middle of chain)  (periplasm)
   Genes: WP_011314733.1 or WP_011314958.1

7. Murein crosslinking transpeptidase 1B:(A2pm->A2pm) (periplasm) (MCTP1Bpp)
   Two linked disacharide pentapeptide murein units (uncrosslinked, middle of chain) → D-Alanyl-D-alanine + Two disacharide linked murein units, pentapeptide corsslinked tripeptide (A2pm->A2pm) (middle of chain)  (periplasm)

8. Murein D,D-carboxypeptidase (murein5p5p) (periplasm) (MDDCP3pp), EC 3.4.16.4
   H2O + Two linked disacharide pentapeptide murein units (uncrosslinked, middle of chain) → D-Alanine + Two linked disacharide pentapeptide and tetrapeptide murein units (uncrosslinked, middle of chain)  (periplasm)
   Genes: WP_011314733.1 or WP_011314958.1

9. Murein D,D-carboxypeptidase (murein5p4p) (periplasm) (MDDCP4pp), EC 3.4.16.4
   H2O + Two linked disacharide pentapeptide and tetrapeptide murein units (uncrosslinked, middle of chain) → D-Alanine + Two linked disacharide tetrapeptide murein units (uncrosslinked, middle of chain)  (periplasm)
   Genes: WP_011314733.1 or WP_011314958.1

10. Murein L,D-carboxypeptidase (murein4p4p) (periplasm) (MLDCP1Bpp), EC 3.4.17.13
   H2O + Two linked disacharide tetrapeptide murein units (uncrosslinked, middle of chain) → D-Alanine + Two linked disacharide tetrapeptide and tripeptide murein units (uncrosslinked, middle of chain)  (periplasm)

11. Murein polymerizing transglycosylase 2 (three linked units) (MPTG2)
   Undecaprenyl-diphospho-N-acetylmuramoyl-(N-acetylglucosamine)-L-ala-D-glu-meso-2,6-diaminopimeloyl-D-ala-D-ala [cytosol] + Two linked disacharide pentapeptide murein units (uncrosslinked, middle of chain) [periplasm] → H+ [cytosol] + Undecaprenyl diphosphate [cytosol] + Three linked disacharide pentapeptide murein units (uncrosslinked, middle of chain) [periplasm]
   Genes: WP_011313824.1 or WP_011314801.1 or (WP_011314374.1 and WP_011314801.1)

12. Murein crosslinking transpeptidase 1A:(A2pm->D-ala) (periplasm) (MCTP2App)
   Three linked disacharide pentapeptide murein units (uncrosslinked, middle of chain) → 2 D-Alanine + Three disacharide linked murein units (pentapeptide crosslinked tetrapeptide (A2pm->D-ala) tetrapeptide corsslinked tetrapeptide (A2pm->D-ala)) (middle of chain)  (periplasm)

13. Murein D,D-carboxypeptidase (murein5px4px4p) (periplasm) (MDDCP2pp), EC 3.4.16.4
   H2O + Three disacharide linked murein units (pentapeptide crosslinked tetrapeptide (A2pm->D-ala) tetrapeptide corsslinked tetrapeptide (A2pm->D-ala)) (middle of chain) → D-Alanine + Three disacharide linked murein units (tetrapeptide crosslinked tetrapeptide (A2pm->D-ala) & tetrapeptide corsslinked tetrapeptide (A2pm->D-ala)) (middle of chain)  (periplasm)
   Genes: WP_011314733.1 or WP_011314958.1